Proline degradation in Mycobacterium tuberculosis H37Rv

Genome GCF_000195955.2 (Actinomycetota); 2 of 2 orthologous groups present.

- AdhE, Succinate-semialdehyde dehydrogenase (COG1012; EC 1.2.1.16): Rv0147 (NP_214661.1, 506 aa), Rv0223c (NP_214737.1, 487 aa), Rv0234c (NP_216247.2, 511 aa), Rv0458 (NP_214972.1, 507 aa), Rv0753c (NP_215267.1, 510 aa), Rv0768 (NP_215282.1, 489 aa), Rv1187 (NP_215703.1, 543 aa), Rv1731 (NP_214748.2, 518 aa), Rv2858c (NP_217374.1, 455 aa), Rv3293 (YP_177953.1, 494 aa)
- PutA, Proline dehydrogenase (COG0506; EC 1.5.5.2): Rv1188 (NP_215704.1, 329 aa)
